Organism: Haloterrigena turkmenica DSM 5511. Proteins placed by automatic annotation (unreviewed entries).

Sub-pathway: AMP from IMP
Step 1 of 2: adenylosuccinate synthase (EC 6.3.4.4). Genes: purA (Htur_1057, D2RYP8)
  IMP + L-aspartate + GTP = N(6)-(1,2-dicarboxyethyl)-AMP + GDP + phosphate + 2 H(+) [RHEA:15753]
Step 2 of 2: adenylosuccinate lyase (EC 4.3.2.2). Genes: Htur_0786 (D2RX70)
  (2S)-2-[5-amino-1-(5-phospho-beta-D-ribosyl)imidazole-4-carboxamido]succinate = 5-amino-1-(5-phospho-beta-D-ribosyl)imidazole-4-carboxamide + fumarate [RHEA:23920]
  N(6)-(1,2-dicarboxyethyl)-AMP = fumarate + AMP [RHEA:16853]

Pathway: AMP biosynthesis via de novo pathway (purine metabolism) in Haloterrigena turkmenica DSM 5511.
